[NiFe] hydrogenase maturation in Desulfobulbus oligotrophicus

Class: Protein modification. Proteins placed by automatic annotation (unreviewed entries).

Member. Genes: hypF (HP555_09620, A0A7T6AR30)
  C-terminal L-cysteinyl-[HypE protein] + carbamoyl phosphate + ATP + H2O = C-terminal S-carboxamide-L-cysteinyl-[HypE protein] + AMP + phosphate + diphosphate + H(+) [RHEA:55636]
